Trehalose biosynthesis in Actinokineospora auranticolor

Class: Glycan biosynthesis. Proteins placed by automatic annotation (unreviewed entries).

Other members. Genes: CLV40_12226 (A0A2S6GFR9)
